A KEGG organism pathway
Organism: Halophilic archaeon (Prokaryotes > Archaea > Methanobacteriota > unclassified Halobacteriales)
The steps and any description are KEGG's general ones. This genome's genes are matched to them by orthology.

Reaction sequence 1
Step 1: Glycerone phosphate <=> D-Glyceraldehyde 3-phosphate. D-Glyceraldehyde 3-phosphate <=> Glycerone phosphate (R01015, EC 5.3.1.1). Catalysed by triosephosphate isomerase (TIM): Halar_3533.
Step 2: D-Glyceraldehyde 3-phosphate <=> 3-Phospho-D-glyceroyl phosphate. D-Glyceraldehyde 3-phosphate + Orthophosphate + NAD+ <=> 3-Phospho-D-glyceroyl phosphate + NADH + H+ (R01061, EC 1.2.1.59). Catalysed by glyceraldehyde-3-phosphate dehydrogenase (NAD(P)+) (phosphorylating): Halar_3698. Alternatively: D-Glyceraldehyde 3-phosphate + Orthophosphate + NADP+ <=> 3-Phospho-D-glyceroyl phosphate + NADPH + H+ (R01063, EC 1.2.1.59). Catalysed by glyceraldehyde-3-phosphate dehydrogenase (NAD(P)+) (phosphorylating): Halar_3698.
Step 3: 3-Phospho-D-glyceroyl phosphate <=> 3-Phospho-D-glycerate. ATP + 3-Phospho-D-glycerate <=> ADP + 3-Phospho-D-glyceroyl phosphate (R01512, EC 2.7.2.3). Catalysed by phosphoglycerate kinase: Halar_3697.
Step 4: 3-Phospho-D-glycerate <=> 2-Phospho-D-glycerate. 2-Phospho-D-glycerate <=> 3-Phospho-D-glycerate (R01518, EC 5.4.2.12). Catalysed by 2,3-bisphosphoglycerate-independent phosphoglycerate mutase: Halar_3670.
Step 5: 2-Phospho-D-glycerate <=> Phosphoenolpyruvate. 2-Phospho-D-glycerate <=> Phosphoenolpyruvate + H2O (R00658, EC 4.2.1.11). Catalysed by enolase 1/2/3: Halar_1549.
Step 6: Phosphoenolpyruvate => Pyruvate. ATP + Pyruvate <=> ADP + Phosphoenolpyruvate (R00200, EC 2.7.1.40). Catalysed by pyruvate kinase: Halar_3112.

Reaction sequence 2
Step 1: Pyruvate + Thiamin diphosphate => 2-(alpha-Hydroxyethyl)thiamine diphosphate. Pyruvate + Thiamin diphosphate <=> 2-(alpha-Hydroxyethyl)thiamine diphosphate + CO2 (R00014, EC 1.2.4.1). Catalysed by pyruvate dehydrogenase E1 component subunit alpha: Halar_2849; pyruvate dehydrogenase E1 component subunit beta: Halar_2850.
Step 2: 2-(alpha-Hydroxyethyl)thiamine diphosphate + Enzyme N6-(lipoyl)lysine <=> [Dihydrolipoyllysine-residue acetyltransferase] S-acetyldihydrolipoyllysine + Thiamin diphosphate (R03270, EC 1.2.4.1). Catalysed by pyruvate dehydrogenase E1 component subunit alpha: Halar_2849; pyruvate dehydrogenase E1 component subunit beta: Halar_2850.
Step 3: [Dihydrolipoyllysine-residue acetyltransferase] S-acetyldihydrolipoyllysine <=> Acetyl-CoA + Enzyme N6-(dihydrolipoyl)lysine. Acetyl-CoA + Enzyme N6-(dihydrolipoyl)lysine <=> CoA + [Dihydrolipoyllysine-residue acetyltransferase] S-acetyldihydrolipoyllysine (R02569, EC 2.3.1.12). Catalysed by pyruvate dehydrogenase E2 component (dihydrolipoyllysine-residue acetyltransferase): Halar_2851.
  Alternative to steps 1-3: Pyruvate => Acetyl-CoA. Pyruvate + CoA + NAD+ <=> Acetyl-CoA + CO2 + NADH + H+ (R00209, EC 1.2.1.104). Catalysed by pyruvate dehydrogenase E1 component subunit alpha: Halar_2849; pyruvate dehydrogenase E1 component subunit beta: Halar_2850; dihydrolipoyl dehydrogenase: Halar_2852; pyruvate dehydrogenase E2 component (dihydrolipoyllysine-residue acetyltransferase): Halar_2851. Alternatively: 2 Reduced ferredoxin + Acetyl-CoA + CO2 + 2 H+ <=> 2 Oxidized ferredoxin + Pyruvate + CoA (R01196, EC 1.2.7.1, 1.2.7.11). Catalysed by pyruvate ferredoxin oxidoreductase alpha subunit: Halar_3527; pyruvate ferredoxin oxidoreductase beta subunit: Halar_3528; 2-oxoglutarate/2-oxoacid ferredoxin oxidoreductase subunit alpha: Halar_0852; 2-oxoglutarate/2-oxoacid ferredoxin oxidoreductase subunit beta: Halar_0853.
Step 4: Enzyme N6-(dihydrolipoyl)lysine <=> Enzyme N6-(lipoyl)lysine. Enzyme N6-(dihydrolipoyl)lysine + NAD+ <=> Enzyme N6-(lipoyl)lysine + NADH + H+ (R07618, EC 1.8.1.4). Catalysed by dihydrolipoyl dehydrogenase: Halar_2852.

Reaction sequence 3 (genes listed for only part of it)
Step 1: alpha-D-Glucose => alpha-D-Glucose 6-phosphate. ATP + alpha-D-Glucose <=> ADP + alpha-D-Glucose 6-phosphate (R01786, EC 2.7.1.2). Catalysed by glucokinase: Halar_3113.
Step 2: alpha-D-Glucose 6-phosphate <=> D-Fructose 6-phosphate (R13199, EC 5.3.1.9). Catalysed by glucose-6-phosphate isomerase: Halar_2775.
Step 3: D-Fructose 6-phosphate => D-Fructose 1,6-bisphosphate. Reaction R00756 or R05805. No gene is listed for this step.
Step 4: D-Fructose 1,6-bisphosphate <=> Glycerone phosphate + D-Glyceraldehyde 3-phosphate (R01068, EC 4.1.2.13). Catalysed by fructose-bisphosphate aldolase, class I: Halar_0751; fructose-bisphosphate aldolase / 2-amino-3,7-dideoxy-D-threo-hept-6-ulosonate synthase: Halar_3168.
Step 5: Glycerone phosphate <=> D-Glyceraldehyde 3-phosphate. Reaction R01015 (Halar_3533), as in step 1 of reaction sequence 1.
Step 6: D-Glyceraldehyde 3-phosphate <=> 3-Phospho-D-glyceroyl phosphate. Reaction R01061 (Halar_3698), as in step 2 of reaction sequence 1. Alternatively: Reaction R01063 (Halar_3698), as in step 2 of reaction sequence 1.
Step 7: 3-Phospho-D-glyceroyl phosphate <=> 3-Phospho-D-glycerate. Reaction R01512 (Halar_3697), as in step 3 of reaction sequence 1.
Step 8: 3-Phospho-D-glycerate <=> 2-Phospho-D-glycerate. Reaction R01518 (Halar_3670), as in step 4 of reaction sequence 1.
Step 9: 2-Phospho-D-glycerate <=> Phosphoenolpyruvate. Reaction R00658 (Halar_1549), as in step 5 of reaction sequence 1.
Step 10: Phosphoenolpyruvate => Pyruvate. Reaction R00200 (Halar_3112), as in step 6 of reaction sequence 1.

Further reactions
  D-Fructose 1,6-bisphosphate => D-Fructose 6-phosphate. D-Fructose 1,6-bisphosphate + H2O <=> D-Fructose 6-phosphate + Orthophosphate (R00762, EC 3.1.3.11). Catalysed by fructose-1,6-bisphosphatase I: Halar_0750.
  beta-D-Glucose => beta-D-Glucose 6-phosphate. ATP + beta-D-Glucose <=> ADP + beta-D-Glucose 6-phosphate (R01600, EC 2.7.1.2). Catalysed by glucokinase: Halar_3113.
  alpha-D-Glucose 6-phosphate <=> beta-D-Glucose 6-phosphate (R02739, EC 5.3.1.9). Catalysed by glucose-6-phosphate isomerase: Halar_2775.
  alpha-D-Glucose 6-phosphate <=> beta-D-Fructose 6-phosphate (R02740, EC 5.3.1.9). Catalysed by glucose-6-phosphate isomerase: Halar_2775.
  Pyruvate <=> Phosphoenolpyruvate. ATP + Pyruvate + H2O <=> AMP + Phosphoenolpyruvate + Orthophosphate (R00199, EC 2.7.9.2). Catalysed by pyruvate, water dikinase: Halar_0953.
  Acetyl-CoA => Acetate. ATP + Acetate + CoA <=> ADP + Acetyl-CoA + Orthophosphate (R00229, EC 6.2.1.13). Catalysed by acetate---CoA ligase (ADP-forming): Halar_3441.
  Acetate => Acetyl-CoA. ATP + Acetate + CoA <=> AMP + Diphosphate + Acetyl-CoA (R00235, EC 6.2.1.1). Catalysed by acetyl-CoA synthetase: Halar_0840, Halar_2632.
  Acetaldehyde <=> Acetate. Acetaldehyde + NAD+ + H2O <=> Acetate + NADH + H+ (R00710, EC 1.2.1.3). Catalysed by aldehyde dehydrogenase (NAD+): Halar_1036, Halar_2158.
  Ethanol <=> Acetaldehyde. Ethanol + NAD+ <=> Acetaldehyde + NADH + H+ (R00754, EC 1.1.1.1). Catalysed by alcohol dehydrogenase: Halar_3114.
  D-Glucose 1-phosphate <=> alpha-D-Glucose 6-phosphate (R00959, EC 5.4.2.2). Catalysed by phosphomannomutase / phosphoglucomutase: Halar_2854.

Compounds on the reference map, across all species
Pyruvate; Acetyl-CoA; D-Glucose; Acetate; Oxaloacetate; Thiamin diphosphate; Phosphoenolpyruvate; Acetaldehyde; D-Fructose 6-phosphate; D-Glucose 1-phosphate; Glycerone phosphate; D-Glyceraldehyde 3-phosphate; (S)-Lactate; 3-Phospho-D-glycerate; beta-D-Glucose; 3-Phospho-D-glyceroyl phosphate; alpha-D-Glucose; D-Fructose 1,6-bisphosphate; Ethanol; 2-Phospho-D-glycerate; alpha-D-Glucose 6-phosphate; 2,3-Bisphospho-D-glycerate; beta-D-Glucose 6-phosphate; Salicin; 2-(alpha-Hydroxyethyl)thiamine diphosphate; Arbutin; Arbutin 6-phosphate; Salicin 6-phosphate; Enzyme N6-(lipoyl)lysine; Enzyme N6-(dihydrolipoyl)lysine; [Dihydrolipoyllysine-residue acetyltransferase] S-acetyldihydrolipoyllysine

The pathway described above: Glycolysis / Gluconeogenesis - Halophilic archaeon
KEGG pathway hah00010
Class: Metabolism > Carbohydrate metabolism

Glycolysis is the process of converting glucose into pyruvate and generating small amounts of ATP (energy) and NADH (reducing power). It is a central pathway that produces important precursor metabolites: six-carbon compounds of glucose-6P and fructose-6P and three-carbon compounds of glycerone-P, glyceraldehyde-3P, glycerate-3P, phosphoenolpyruvate, and pyruvate. Acetyl-CoA, another important precursor metabolite, is produced by oxidative decarboxylation of pyruvate. When the enzyme genes of this pathway are examined in completely sequenced genomes, the reaction steps of three-carbon compounds from glycerone-P to pyruvate form a conserved core module, which is found in almost all organisms and which sometimes contains operon structures in bacterial genomes. Gluconeogenesis is a synthesis pathway of glucose from noncarbohydrate precursors. It is essentially a reversal of glycolysis with minor variations of alternative paths.

Modules complete in this genome
  Glycolysis, core module involving three-carbon compounds (M00002)
  Pyruvate oxidation, pyruvate => acetyl-CoA (M00307)

Related pathways
  Citrate cycle (TCA cycle); Pentose phosphate pathway; Starch and sucrose metabolism; Pyruvate metabolism; Propanoate metabolism; Carbon fixation by Calvin cycle
